Menaquinone biosynthesis in Chanos chanos

Class: Quinol/quinone metabolism. Proteins placed by automatic annotation (unreviewed entries).

Member: 4-hydroxybenzoate polyprenyltransferase (EC 2.5.1.39). Genes: ubiad1 (A0A6J2W7X1)
  menadiol + (2E,6E,10E)-geranylgeranyl diphosphate = menaquinol-4 + diphosphate [RHEA:74083]
  all-trans-decaprenyl diphosphate + 4-hydroxybenzoate = 4-hydroxy-3-(all-trans-decaprenyl)benzoate + diphosphate [RHEA:44564]
